UDP-L-arabinose biosynthesis and transport

Organism: Oryza rufipogon
Source: Plant Reactome R-ORU-1119574; GO: UDP-L-arabinose biosynthetic process (GO:0033358)

Inferred computationally, by protein orthology, from the curated rice pathway; names of forms and residue numbers follow that pathway's proteins.

Part of: Carbohydrate metabolism

Steps, following the curated links (steps without a link are placed after those that make their inputs):

Reaction 1: UDP-glucose + 2 NAD+ + H2O -->UDP-glucuronate + 2 NADH + 2 H+
Inputs: UDP-Glc + 2 NAD+ + H2O
Outputs: UDP-GlcA + 2 H+ + 2 NADH
Compartment: cytosol
Catalysed by: UGD, UDP-glucose 6-dehydrogenase activity (EC 1.1.1.22)
Where:
  UDP-Glc = UDP-alpha-D-glucose(2-)
  UDP-GlcA = UDP-alpha-D-glucuronate(3-)
  UGD = any of ORUFI03G22730, ORUFI03G26260, ORUFI03G36230, ORUFI12G11900

Reaction 2: Transport of UDP-glucuronate from cyt to golgi lumen
Inputs: UDP-GlcA [cytosol]
Outputs: UDP-GlcA [Golgi lumen]
Catalysed by: ORUFI05G01660 [Golgi membrane], UDP-glucuronate transmembrane transporter activity

Reaction 3: UDP-D-glucuronate + H+ -->UDP-D-xylose + CO2
Inputs: H+ + UDP-GlcA
Outputs: UDP-Xyl + CO2
Compartment: Golgi lumen
Catalysed by: ORUFI01G48750, UDP-D-apiose synthase activity
Where:
  UDP-Xyl = UDP-alpha-D-xylose(2-)

Reaction 4: L-arabinose-->beta-L-arabinose 1-phosphate
Inputs: L-arabinose + ATP
Outputs: beta-L-arabinose 1-phosphate + ADP
Compartment: cytosol
Catalysed by: L-arabinokinase, L-arabinokinase activity (EC 2.7.1.46)
Where:
  L-arabinose = L-arabinopyranose
  L-arabinokinase = any of ORUFI02G03330, ORUFI06G28500
Leads to: step 5

Reaction 5: beta-L-arabinose 1-phosphate+UTP->UDP-L-arabinose+diphosphate
Inputs: UTP + beta-L-arabinose 1-phosphate + H+
Outputs: PPi + UDP-beta-L-arabinopyranose
Compartment: cytosol
Catalysed by: ORUFI06G28360, L-arabinokinase activity (EC 2.7.1.46)

Reaction 6: UDP-arabinofuranose->UDP-L-arabinose
Inputs: UDP-beta-L-arabinofuranose
Outputs: UDP-beta-L-arabinopyranose
Compartment: cytosol
Catalysed by: UAM [Golgi membrane], UDP-arabinopyranose mutase activity (EC 5.4.99.30)
Where:
  UAM = complex of ORUFI03G25980, ORUFI04G29940, ORUFI07G22470

Reaction 7: UDP-L-arabinopyranose->UDP-Xyl
Inputs: UDP-beta-L-arabinopyranose
Outputs: UDP-Xyl
Compartment: Golgi lumen
Catalysed by: UEL [Golgi membrane], UDP-arabinose 4-epimerase activity (EC 5.1.3.5)
Where:
  UEL = any of ORUFI07G02310, ORUFI04G27070, ORUFI08G02100

Reaction 8: UDP-Xyl->UDP-L-arabinopyranose
Inputs: UDP-Xyl
Outputs: UDP-beta-L-arabinopyranose
Compartment: Golgi lumen

Reaction 9: UDP-L-arabinose--->UDP-arabinofuranose
Inputs: UDP-beta-L-arabinopyranose
Outputs: UDP-beta-L-arabinofuranose
Compartment: cytosol

Reaction 10: transport of UDP-AraF from cyt to Golgi
Inputs: UDP-beta-L-arabinofuranose [cytosol]
Outputs: UDP-beta-L-arabinofuranose [Golgi lumen]
Catalysed by: UAfT [Golgi membrane], arabinose transmembrane transporter activity
Where:
  UAfT = any of ORUFI01G37530, ORUFI05G22630

Genes (17): ORUFI01G37530, ORUFI01G48750, ORUFI02G03330, ORUFI03G22730, ORUFI03G25980, ORUFI03G26260, ORUFI03G36230, ORUFI04G27070, ORUFI04G29940, ORUFI05G01660, ORUFI05G22630, ORUFI06G28360, ORUFI06G28500, ORUFI07G02310, ORUFI07G22470, ORUFI08G02100, ORUFI12G11900